GDP-alpha-D-mannose biosynthesis in Oncorhynchus mykiss

Class: Nucleotide-sugar biosynthesis. Proteins placed by automatic annotation (unreviewed entries).

Sub-pathway: alpha-D-mannose 1-phosphate from D-fructose 6-phosphate
Step 1 of 2: mannose-6-phosphate isomerase (EC 5.3.1.8). Genes: ENSOMYG00000026246.2 (A0A8C7RUR6)
  D-mannose 6-phosphate = D-fructose 6-phosphate [RHEA:12356]
Step 2 of 2: phosphomannomutase (EC 5.4.2.8). Genes: LOC110486421 (A0A060X6L1), LOC110517593 (A0A8C7RV33), ENSOMYG00000035020.2 (A0A8C7T313)
  alpha-D-mannose 1-phosphate = D-mannose 6-phosphate [RHEA:11140]

Not placed at a step:
Other members. Genes: gmppb (A0A8C7TP60)
